Pathway: Autophagy - animal - Cyprinodon variegatus (sheepshead minnow)
KEGG pathway cvg04140
Organism: Cyprinodon variegatus (sheepshead minnow) (Eukaryotes > Animals > Fishes > other Teleostei)
Genes are placed on KEGG's reference pathway by orthology. The organism may not use every step.
Class: Cellular Processes > Transport and catabolism

[Interactions and regulation (reference wiring, genes placed by orthology)]
  The complex of igf1ra/107097409 [IGF1R] + ins/107086316 [INS] activates irs2b group (irs2b, si:ch73-335l21.1, si:ch211-284e13.4, 107086777 [IRS2], 107091522 [IRS2]).
  The complex of igf1ra/107097409 [IGF1R] + ins/107086316 [INS] indirectly activates hrasb group (hrasb, kras, mrasa, rras2, rras, zgc:55558).
  irs2b group activates pik3cb group (pik3cb, pik3cd, pik3ca, pik3r1, pik3r2, 107082599 [PIK3CA_B_D], zgc:158659, 107083639 [PIK3R1_2_3], 107088248 [PIK3R1_2_3], 107097814 [PIK3R1_2_3], 107099901 [PIK3R1_2_3], 107099902 [PIK3R1_2_3]).
  pik3cb group activates Phosphatidylinositol-3,4,5-trisphosphate by phosphorylation.
  Phosphatidylinositol-3,4,5-trisphosphate activates pdpk1b.
  pdpk1b activates akt2 group (akt2, akt3b, akt1, akt3a) by phosphorylation.
  akt2 group inhibits the complex of tsc2 + tsc1a/tsc1b by phosphorylation.
  The complex of tsc2 + tsc1a/tsc1b inhibits rhebl1/rheb.
  rhebl1/rheb activates the complex of rptor + deptor/si:dkeyp-97e7.9 + mtor + akt1s1 + mlst8.
  The complex of rptor + deptor/si:dkeyp-97e7.9 + mtor + akt1s1 + mlst8 activates igbp1 and rps6kb2/rps6kb1a/rps6kb1b.
  The complex of rptor + deptor/si:dkeyp-97e7.9 + mtor + akt1s1 + mlst8 inhibits ulk1a/ulk1b/ulk2 and atg13 by phosphorylation.
  rps6kb2/rps6kb1a/rps6kb1b indirectly inhibits irs2b group.
  igbp1 activates ppp2ca/107084657 [PPP2C]/107085894 [PPP2C].
  ppp2ca/107084657 [PPP2C]/107085894 [PPP2C] inhibits ulk1a/ulk1b/ulk2 by dephosphorylation.
  ulk1a/ulk1b/ulk2 activates atg2a/atg2b, rb1cc1, atg13, becn1, ambra1b and smcr8a/smcr8/107096515 [SMCR8] by phosphorylation.
  ulk1a/ulk1b/ulk2 activates atg14.
  ulk1a/ulk1b/ulk2 binds atg101.
  atg13 activates atg9a/atg9b, atg14 and vmp1.
  atg13 binds rb1cc1 and atg101.
  rb1cc1 activates atg16l1.
  vmp1 activates becn1.
  becn1 activates nrbf2b and pik3c3.
  nrbf2b activates pik3c3.
  pik3c3 activates 1-Phosphatidyl-D-myo-inositol by phosphorylation.
  atg14 activates nrbf2b.
  atg14 binds becn1.
  atg2a/atg2b binds wipi2 group (wipi2, wipi1, wdr45b, wdr45, 107100320 [WIPI1_2]).
  wipi2 group activates atg16l1.
  ambra1b activates becn1 by phosphorylation.
  ambra1b activates traf6.
  traf6 activates ulk1a/ulk1b/ulk2 by ubiquitination.
  hrasb group indirectly activates pdpk1b.
  hrasb group activates raf1a.
  raf1a activates map2k1/map2k2a by phosphorylation.
  map2k1/map2k2a activates mapk1/107101186 [ERK] by phosphorylation.
  mapk1/107101186 [ERK] activates the complex of tsc2 + tsc1a/tsc1b by phosphorylation.
  ptena/ptenb inhibits Phosphatidylinositol-3,4,5-trisphosphate by dephosphorylation.
  deptor/si:dkeyp-97e7.9 inhibits mtor.
  The complex of tbk1 + tank activates smcr8a/smcr8/107096515 [SMCR8] by phosphorylation.
  The complex of c9orf72 + wdr41 + smcr8a/smcr8/107096515 [SMCR8] activates rab8a group (rab8a, 107085938 [RAB8A], 107105068 [RAB8A], 107084168 [RAB39B], 107091979 [RAB39B]).
  rab8a group binds GDP.
  rab8a group binds GTP.
  rab8a group activates sqstm1.
  107091612 [RAB1A]/107096932 [RAB1A]/107096935 [RAB1A] activates c9orf72.
  c9orf72 binds ulk1a/ulk1b/ulk2, atg13 and rb1cc1.
  hif1ab/hif1al indirectly activates ddit4/107100418 [DDIT4] and bnip4/zgc:73226.
  bnip4/zgc:73226 inhibits rhebl1/rheb and the complex of bcl2b/107080667 [BCL2] + 107099974 [BCL2L1]/107102478 [BCL2L1].
  The complex of bcl2b/107080667 [BCL2] + 107099974 [BCL2L1]/107102478 [BCL2L1] inhibits becn1.
  ddit4/107100418 [DDIT4] activates the complex of tsc2 + tsc1a/tsc1b.
  prkcda activates mapk10 group (mapk10, mapk8a, mapk8b, mapk9).
  mapk10 group inhibits the complex of bcl2b/107080667 [BCL2] + 107099974 [BCL2L1]/107102478 [BCL2L1] by phosphorylation.
  The complex of rraga + rragca/107094261 [RRAGC_D] activates the complex of rptor + deptor/si:dkeyp-97e7.9 + mtor + akt1s1 + mlst8.
  mlst8 binds mtor.
  stk11 activates prkaa2/prkaa1 by phosphorylation.
  prkaa2/prkaa1 activates the complex of tsc2 + tsc1a/tsc1b by phosphorylation.
  prkaa2/prkaa1 inhibits rptor by phosphorylation.
  rptor binds mtor.
  camkk2 activates prkaa2/prkaa1 by phosphorylation.
  107089795 [MAP3K7]/107097523 [MAP3K7] activates prkaa2/prkaa1 by phosphorylation.
  prkacb group (prkacb, prkacbb, prkacaa, prkacab) inhibits prkaa2/prkaa1, ulk1a/ulk1b/ulk2, atg13 and gabarapa group (gabarapa, gabarapl2, map1lc3cl, map1lc3b, map1lc3c, map1lc3a, zgc:92606, 107094242 [GABARAP]) by phosphorylation.
  prkacb group activates akt1s1 by phosphorylation.
  akt1s1 inhibits mtor and rptor.
  itpr1a/itpr1b inhibits becn1.
  tp53inp2b activates vmp1 and gabarapa group.
  stx17 activates atg14.
  supt20h activates atg9a/atg9b.
  sh3glb1a activates uvrag and atg9a/atg9b.
  uvrag indirectly inhibits atg14.
  uvrag activates rubcn and becn1.
  rubcn indirectly inhibits pik3c3.
  ern2/ern1/107081787 [ERN1] indirectly activates mapk10 group.
  eif2ak3 activates eif2s1b by phosphorylation.
  eif2ak4 activates eif2s1b by phosphorylation.
  dapk2a group (dapk2a, dapk3, dapk2b, dapk1, si:dkey-240h12.4) activates becn1 by phosphorylation.
  badb inhibits the complex of bcl2b/107080667 [BCL2] + 107099974 [BCL2L1]/107102478 [BCL2L1].
  hmgb1a/hmgb1b activates becn1.
  pik3r4 activates pik3c3.
  mtmr4/mtmr3 inhibits 1-Phosphatidyl-1D-myo-inositol 3-phosphate by dephosphorylation.
  1-Phosphatidyl-1D-myo-inositol 3-phosphate activates wipi2 group and zfyve1 group (zfyve1, si:ch211-11n16.2, 107097085 [ZFYVE1], 107097829 [ZFYVE1]).
  mtmr14 inhibits 1-Phosphatidyl-1D-myo-inositol 3-phosphate by dephosphorylation.
  atg7 activates atg12 and gabarapa group.
  atg12 binds atg5.
  atg10 activates atg12.
  atg16l1 binds the complex of atg5 + atg12.
  rab33ba/107093251 [RAB33B]/zgc:101559 activates atg16l1.
  The complex of atg12 + atg5 + atg16l1 activates atg3.
  The complex of atg12 + atg5 + atg16l1 indirectly activates gabarapa group.
  atg3 activates gabarapa group.
  prkcq indirectly activates gabarapa group.
  atg4b group (atg4b, atg4da, atg4c, 107087654 [ATG4]) activates gabarapa group.
  cflar inhibits atg3.
  Phosphatidylethanolamine binds gabarapa group.
  gabarapa group binds sqstm1 group (sqstm1, nbr1a, calcoco2, tax1bp1b, tax1bp1a, wdfy3, 107096228 [OPTN]).
  sqstm1 group binds uba52/ubb/rps27a.
  stx17 binds snap29.
  snap29 binds vamp8/si:ch73-234b20.5.
  ykt6 binds snap29.
  snap29 binds stx7l.
  gabarapa group binds epg5, plekhm1, vps11 group (vps11, vps16, vps18, vps33a, vps39, vps41), birc6 and gorasp2 group (gorasp2, gorasp1, 107086805 [GORASP], 107096474 [GORASP]).
  epg5 binds rab7a/107093905 [RAB7A]/si:dkey-13a21.4.
  gorasp2 group binds lamp1a/lamp2/lamp1b.
  vps11 group binds rab7a/107093905 [RAB7A]/si:dkey-13a21.4.
  plekhm1 binds rab7a/107093905 [RAB7A]/si:dkey-13a21.4.

[Genes]
  pik3c3 (107085215): phosphatidylinositol 3-kinase catalytic subunit type 3 [K00914; EC 2.7.1.137]
  107082599: phosphatidylinositol 4,5-bisphosphate 3-kinase catalytic subunit alpha isoform [K00922; EC 2.7.1.153]
  pik3cb (107082662): phosphatidylinositol 4,5-bisphosphate 3-kinase catalytic subunit beta isoform [K00922; EC 2.7.1.153]
  pik3cd (107086882): phosphatidylinositol 4,5-bisphosphate 3-kinase catalytic subunit delta isoform [K00922; EC 2.7.1.153]
  pik3ca (107096583): phosphatidylinositol 4,5-bisphosphate 3-kinase catalytic subunit alpha isoform [K00922; EC 2.7.1.153]
  zgc:158659 (107102211): phosphatidylinositol 4,5-bisphosphate 3-kinase catalytic subunit alpha isoform-like [K00922; EC 2.7.1.153]
  ptena (107094800): phosphatidylinositol 3,4,5-trisphosphate 3-phosphatase and dual-specificity protein phosphatase PTEN isoform X1 [K01110; EC 3.1.3.16, 3.1.3.48, 3.1.3.67]
  ptenb (107102082): phosphatidylinositol 3,4,5-trisphosphate 3-phosphatase and dual-specificity protein phosphatase PTEN [K01110; EC 3.1.3.16, 3.1.3.48, 3.1.3.67]
  ctsb (107083374): cathepsin B [K01363; EC 3.4.22.1]
  ctsba (107092135): cathepsin B-like [K01363; EC 3.4.22.1]
  107080941: cathepsin L1-like [K01365; EC 3.4.22.15]
  ctsl.1 (107088057): cathepsin L1-like [K01365; EC 3.4.22.15]
  107096502: cathepsin L1-like [K01365; EC 3.4.22.15]
  107096503: cathepsin L1-like isoform X1 [K01365; EC 3.4.22.15]
  107096509: cathepsin L1-like isoform X1 [K01365; EC 3.4.22.15]
  cts12 (107099463): cathepsin L1-like isoform X1 [K01365; EC 3.4.22.15]
  ctsl (107099477): cathepsin L1 [K01365; EC 3.4.22.15]
  107099482: cathepsin L1-like [K01365; EC 3.4.22.15]
  napsa (107087164): cathepsin D-like [K01379; EC 3.4.23.5]
  ctsd (107091098): cathepsin D [K01379; EC 3.4.23.5]
  badb (107084153): bcl2-associated agonist of cell death [K02158]
  107080667: apoptosis regulator Bcl-2 [K02161]
  bcl2b (107083382): apoptosis regulator Bcl-2 [K02161]
  107083639: phosphatidylinositol 3-kinase regulatory subunit gamma-like [K02649]
  107088248: phosphatidylinositol 3-kinase regulatory subunit gamma-like isoform X1 [K02649]
  pik3r1 (107092854): phosphatidylinositol 3-kinase regulatory subunit alpha isoform X1 [K02649]
  pik3r2 (107095122): phosphatidylinositol 3-kinase regulatory subunit beta [K02649]
  107097814: phosphatidylinositol 3-kinase regulatory subunit alpha-like [K02649]
  107099901: phosphatidylinositol 3-kinase regulatory subunit alpha-like [K02649]
  107099902: phosphatidylinositol 3-kinase regulatory subunit gamma-like isoform X1 [K02649]
  hrasb (107085426): GTPase HRas isoform X1 [K02833]
  uba52 (107088267): ubiquitin-60S ribosomal protein L40 [K02927]
  ubb (107091742): polyubiquitin-B [K02927]
  rps27a (107086527): ubiquitin-40S ribosomal protein S27a [K02977]
  traf6 (107099447): TNF receptor-associated factor 6 isoform X1 [K03175; EC 2.3.2.27]
  eif2s1b (107080830): eukaryotic translation initiation factor 2 subunit 1 [K03237]
  prkacb (107087201): cAMP-dependent protein kinase catalytic subunit beta isoform X1 [K04345; EC 2.7.11.11]
  prkacbb (107090031): cAMP-dependent protein kinase catalytic subunit beta isoform X1 [K04345; EC 2.7.11.11]
  prkacaa (107093417): cAMP-dependent protein kinase catalytic subunit alpha isoform X1 [K04345; EC 2.7.11.11]
  prkacab (107094434): cAMP-dependent protein kinase catalytic subunit alpha [K04345; EC 2.7.11.11]
  raf1a (107088168): RAF proto-oncogene serine/threonine-protein kinase [K04366; EC 2.7.11.1]
  map2k1 (107102008): dual specificity mitogen-activated protein kinase kinase 1 [K04368; EC 2.7.12.2]
  map2k2a (107089725): dual specificity mitogen-activated protein kinase kinase 2 [K04369; EC 2.7.12.2]
  mapk1 (107095925): mitogen-activated protein kinase 1 [K04371; EC 2.7.11.24]
  107101186: mitogen-activated protein kinase 1-like [K04371; EC 2.7.11.24]
  107084657: serine/threonine-protein phosphatase 2A catalytic subunit beta isoform [K04382; EC 3.1.3.16]
  107085894: serine/threonine-protein phosphatase 2A catalytic subunit alpha isoform [K04382; EC 3.1.3.16]
  ppp2ca (107090677): serine/threonine-protein phosphatase 2A catalytic subunit alpha isoform [K04382; EC 3.1.3.16]
  107089795: mitogen-activated protein kinase kinase kinase 7-like [K04427; EC 2.7.11.25]
  107097523: mitogen-activated protein kinase kinase kinase 7-like [K04427; EC 2.7.11.25]
  mapk10 (107085828): mitogen-activated protein kinase 10 isoform X1 [K04440; EC 2.7.11.24]
  mapk8a (107086602): mitogen-activated protein kinase 8 isoform X1 [K04440; EC 2.7.11.24]
  mapk8b (107101533): mitogen-activated protein kinase 8 isoform X1 [K04440; EC 2.7.11.24]
  mapk9 (107102050): mitogen-activated protein kinase 9-like isoform X1 [K04440; EC 2.7.11.24]
  akt2 (107083482): RAC-beta serine/threonine-protein kinase [K04456; EC 2.7.11.1]
  akt3b (107088634): RAC-gamma serine/threonine-protein kinase-like [K04456; EC 2.7.11.1]
  akt1 (107094377): RAC-alpha serine/threonine-protein kinase [K04456; EC 2.7.11.1]
  akt3a (107099926): RAC-gamma serine/threonine-protein kinase isoform X1 [K04456; EC 2.7.11.1]
  107086316: insulin [K04526]
  ins (107090300): insulin [K04526]
  107099974: bcl-2-like protein 1 [K04570]
  107102478: LOW QUALITY PROTEIN: bcl-2-like protein 1 [K04570]
  rps6kb2 (107086988): ribosomal protein S6 kinase beta-2 [K04688; EC 2.7.11.1]
  rps6kb1a (107087452): ribosomal protein S6 kinase beta-1-like [K04688; EC 2.7.11.1]
  rps6kb1b (107096319): ribosomal protein S6 kinase beta-1-like [K04688; EC 2.7.11.1]
  cflar (107091904): CASP8 and FADD-like apoptosis regulator [K04724]
  itpr1a (107082111): inositol 1,4,5-trisphosphate receptor type 1-like isoform X1 [K04958]
  itpr1b (107082357): inositol 1,4,5-trisphosphate receptor type 1-like isoform X1 [K04958]
  igf1ra (107087242): insulin-like growth factor 1 receptor isoform X1 [K05087; EC 2.7.10.1]
  107097409: LOW QUALITY PROTEIN: insulin-like growth factor 1 receptor [K05087; EC 2.7.10.1]
  tbk1 (107092989): serine/threonine-protein kinase TBK1 isoform X1 [K05410; EC 2.7.11.10]
  prkcda (107094023): protein kinase C delta type [K06068; EC 2.7.11.13]
  pdpk1b (107089553): 3-phosphoinositide-dependent protein kinase 1 [K06276; EC 2.7.11.1]
  lamp1a (107088301): lysosome-associated membrane glycoprotein 1 [K06528]
  lamp2 (107093701): lysosome-associated membrane glycoprotein 2 isoform X1 [K06528]
  lamp1b (107099893): lysosome-associated membrane glycoprotein 1-like [K06528]
  107086777: insulin receptor substrate 2 [K07187]
  107091522: insulin receptor substrate 2 [K07187]
  irs2b (107096497): insulin receptor substrate 2 [K07187]
  prkaa2 (107094060): 5'-AMP-activated protein kinase catalytic subunit alpha-2 [K07198; EC 2.7.11.31]
  prkaa1 (107096813): 5'-AMP-activated protein kinase catalytic subunit alpha-1 [K07198; EC 2.7.11.31]
  mtor (107086709): serine/threonine-protein kinase mTOR [K07203; EC 2.7.11.1]
  rptor (107085497): regulatory-associated protein of mTOR isoform X1 [K07204]
  tsc1a (107097901): tuberous sclerosis 1 [K07206]
  tsc1b (107102465): tuberous sclerosis 1 [K07206]
  tsc2 (107098599): tuberin isoform X1 [K07207]
  rhebl1 (107082144): GTPase RhebL1 [K07208]
  rheb (107089433): GTP-binding protein Rheb [K07208]
  stk11 (107092291): serine/threonine-protein kinase STK11 [K07298; EC 2.7.11.1]
  camkk2 (107100370): calcium/calmodulin-dependent protein kinase kinase 2 [K07359; EC 2.7.11.17]
  zgc:55558 (107095138): GTPase HRas-like [K07827]
  kras (107104069): GTPase KRas isoform X1 [K07827]
  rras2 (107085586): ras-related protein R-Ras2 [K07830]
  rras (107103920): ras-related protein R-Ras-like [K07830]
  mrasa (107100172): ras-related protein M-Ras [K07831]
  107091612: ras-related protein Rab-1B-like [K07874]
  107096932: ras-related protein ORAB-1 [K07874]
  107096935: ras-related protein ORAB-1-like [K07874]
  107093905: ras-related protein Rab-7a-like [K07897; EC 3.6.5.2]
  rab7a (107094022): ras-related protein Rab-7a [K07897; EC 3.6.5.2]
  si:dkey-13a21.4 (107100231): ras-related protein Rab-7a-like isoform X1 [K07897; EC 3.6.5.2]
  107085938: ras-related protein Rab-8A [K07901]
  rab8a (107097323): ras-related protein Rab-8A [K07901]
  107105068: ras-related protein Rab-8A-like [K07901]
  107093251: ras-related protein Rab-33B-like [K07920]
  rab33ba (107098611): uncharacterized protein LOC107098611 [K07920]
  zgc:101559 (107100436): ras-related protein Rab-33B-like [K07920]
  107084168: ras-related protein Rab-39B-like [K07925]
  107091979: ras-related protein Rab-39B [K07925]
  mlst8 (107086237): target of rapamycin complex subunit LST8 [K08266]
  hif1ab (107087575): hypoxia-inducible factor 1-alpha [K08268]
  hif1al (107092506): hypoxia-inducible factor 1-alpha-like isoform X1 [K08268]
  ulk2 (107091207): serine/threonine-protein kinase ULK2 [K08269; EC 2.7.11.1]
  107100418: DNA-damage-inducible transcript 4 [K08270]
  ddit4 (107100894): DNA-damage-inducible transcript 4 [K08270]
  atg13 (107092207): autophagy-related protein 13 isoform X1 [K08331]
  pik3r4 (107095531): phosphoinositide 3-kinase regulatory subunit 4 [K08333; EC 2.7.11.1]
  becn1 (107094713): beclin-1 isoform X1 [K08334]
  atg12 (107082222): ubiquitin-like protein ATG12 [K08336]
  atg7 (107087528): ubiquitin-like modifier-activating enzyme ATG7 [K08337]
  atg5 (107094598): autophagy protein 5 [K08339]
  zgc:92606 (107082238): gamma-aminobutyric acid receptor-associated protein-like 1 [K08341]
  gabarapa (107087787): gamma-aminobutyric acid receptor-associated protein [K08341]
  107094242: gamma-aminobutyric acid receptor-associated protein-like 2 [K08341]
  gabarapl2 (107099707): gamma-aminobutyric acid receptor-associated protein-like 2 isoform X1 [K08341]
  atg4b (107082428): cysteine protease ATG4B [K08342; EC 3.4.22.-]
  atg4da (107082744): cysteine protease ATG4D [K08342; EC 3.4.22.-]
  107087654: cysteine protease ATG4D-like [K08342; EC 3.4.22.-]
  atg4c (107103583): cysteine protease ATG4C isoform X1 [K08342; EC 3.4.22.-]
  atg3 (107098090): ubiquitin-like-conjugating enzyme ATG3 [K08343]
  stx7l (107088465): syntaxin-7 [K08488]
  stx17 (107082041): syntaxin-17 [K08491]
  snap29 (107089678): synaptosomal-associated protein 29 [K08509]
  vamp8 (107086509): vesicle-associated membrane protein 8-like [K08512]
  si:ch73-234b20.5 (107102182): vesicle-associated membrane protein 8-like isoform X1 [K08512]
  ykt6 (107089693): synaptobrevin homolog YKT6 [K08516]
  dapk2a (107085055): death-associated protein kinase 3-like [K08803; EC 2.7.11.1]
  dapk3 (107094238): death-associated protein kinase 3 [K08803; EC 2.7.11.1]
  dapk2b (107099236): death-associated protein kinase 2-like [K08803; EC 2.7.11.1]
  dapk1 (107099478): death-associated protein kinase 1 isoform X1 [K08803; EC 2.7.11.1]
  si:dkey-240h12.4 (107099688): death-associated protein kinase 2-like [K08803; EC 2.7.11.1]
  107081787: mitogen-activated protein kinase mpkC-like isoform X1 [K08852; EC 2.7.11.1, 3.1.26.-]
  ern2 (107086406): serine/threonine-protein kinase/endoribonuclease IRE1-like [K08852; EC 2.7.11.1, 3.1.26.-]
  ern1 (107092832): serine/threonine-protein kinase/endoribonuclease IRE1 [K08852; EC 2.7.11.1, 3.1.26.-]
  eif2ak3 (107102124): eukaryotic translation initiation factor 2-alpha kinase 3 [K08860; EC 2.7.11.1]
  map1lc3cl (107090982): microtubule-associated proteins 1A/1B light chain 3C-like [K10435]
  map1lc3b (107092651): microtubule-associated proteins 1A/1B light chain 3B [K10435]
  map1lc3c (107094422): microtubule-associated proteins 1A/1B light chain 3C [K10435]
  map1lc3a (107104253): microtubule-associated proteins 1A/1B light chain 3A [K10435]
  birc6 (107102365): baculoviral IAP repeat-containing protein 6 isoform X1 [K10586; EC 2.3.2.23]
  hmgb1a (107088138): high mobility group protein B1-like [K10802]
  hmgb1b (107092109): high mobility group protein B1-like [K10802]
  sh3glb1a (107097676): endophilin-B1-like [K11248]
  tank (107082011): TRAF family member-associated NF-kappa-B activator [K12650]
  sqstm1 (107082716): sequestosome-1 [K14381]
  zgc:73226 (107088947): BCL2/adenovirus E1B 19 kDa protein-interacting protein 3-like [K15464]
  bnip4 (107093570): BCL2/adenovirus E1B 19 kDa protein-interacting protein 3 [K15464]
  si:ch73-335l21.1 (107087768): insulin receptor substrate 1 [K16172]
  si:ch211-284e13.4 (107102306): insulin receptor substrate 1 [K16172]
  akt1s1 (107097127): proline-rich AKT1 substrate 1 [K16184]
  rraga (107087875): Ras-related GTP-binding protein A/B [K16185]
  rragca (107085176): Ras-related GTP-binding protein C/D [K16186]
  107094261: Ras-related GTP-binding protein C/D [K16186]
  eif2ak4 (107084062): eukaryotic translation initiation factor 2-alpha kinase 4 [K16196; EC 2.7.11.1]
  rb1cc1 (107102001): RB1-inducible coiled-coil protein 1 [K17589]
  zfyve1 (107088478): zinc finger FYVE domain-containing protein 1 [K17603]
  si:ch211-11n16.2 (107094496): zinc finger FYVE domain-containing protein 1-like [K17603]
  107097085: zinc finger FYVE domain-containing protein 1-like [K17603]
  107097829: zinc finger FYVE domain-containing protein 1-like [K17603]
  igbp1 (107080836): immunoglobulin-binding protein 1 [K17606]
  atg10 (107102702): ubiquitin-like-conjugating enzyme ATG10 isoform X1 [K17888]
  atg14 (107084835): beclin 1-associated autophagy-related key regulator isoform X1 [K17889]
  atg16l1 (107103486): autophagy-related protein 16-1 isoform X1 [K17890]
  atg2a (107087903): autophagy-related protein 2 homolog A [K17906]
  atg2b (107092403): autophagy-related protein 2 homolog B [K17906]
  atg9a (107096179): autophagy-related protein 9A [K17907]
  atg9b (107100460): autophagy-related protein 9A-like [K17907]
  wipi2 (107087197): WD repeat domain phosphoinositide-interacting protein 2 isoform X1 [K17908]
  107100320: WD repeat domain phosphoinositide-interacting protein 1-like [K17908]
  wipi1 (107101030): WD repeat domain phosphoinositide-interacting protein 1 [K17908]
  ambra1b (107100530): activating molecule in BECN1-regulated autophagy protein 1 [K17985]
  nbr1a (107093130): next to BRCA1 gene 1 protein isoform X1 [K17987]
  prkcq (107102717): protein kinase C theta type [K18052; EC 2.7.11.13]
  mtmr4 (107090349): myotubularin-related protein 4 isoform X1 [K18082; EC 3.1.3.48, 3.1.3.64, 3.1.3.95]
  mtmr3 (107093677): myotubularin-related protein 3 [K18082; EC 3.1.3.48, 3.1.3.64, 3.1.3.95]
  mtmr14 (107102233): myotubularin-related protein 14 [K18086; EC 3.1.3.64, 3.1.3.95]
  rubcn (107097578): run domain Beclin-1 interacting and cysteine-rich containing protein isoform X1 [K19330]
  atg101 (107097471): autophagy-related protein 101 [K19730]
  107096228: optineurin-like [K19946]
  vps11 (107102691): vacuolar protein sorting-associated protein 11 homolog [K20179]
  vps16 (107102193): vacuolar protein sorting-associated protein 16 homolog [K20180]
  vps18 (107088485): vacuolar protein sorting-associated protein 18 homolog [K20181]
  vps33a (107086806): vacuolar protein sorting-associated protein 33A [K20182]
  vps39 (107096789): vam6/Vps39-like protein [K20183]
  vps41 (107085375): vacuolar protein sorting-associated protein 41 homolog [K20184]
  deptor (107088522): DEP domain-containing mTOR-interacting protein [K20402]
  si:dkeyp-97e7.9 (107100187): DEP domain-containing mTOR-interacting protein-like isoform X1 [K20402]
  supt20h (107088273): transcription factor SPT20 homolog [K21245]
  nrbf2b (107087630): nuclear receptor-binding factor 2 [K21246]
  tp53inp2b (107087603): tumor protein p53-inducible nuclear protein 2 [K21247]
  vmp1 (107087454): vacuole membrane protein 1 [K21248]
  vmp1 (107096336): vacuole membrane protein 1 [K21248]
  uvrag (107097478): UV radiation resistance-associated gene protein [K21249]
  tax1bp1b (107081953): tax1-binding protein 1 [K21347]
  tax1bp1a (107084369): tax1-binding protein 1 homolog A-like isoform X1 [K21347]
  calcoco2 (107093823): calcium-binding and coiled-coil domain-containing protein 2 isoform X1 [K21348]
  ulk1a (107081776): serine/threonine-protein kinase ULK1 isoform X1 [K21357; EC 2.7.11.1]
  ulk1b (107090965): serine/threonine-protein kinase ULK1-like isoform X1 [K21357; EC 2.7.11.1]
  wdfy3 (107083992): WD repeat and FYVE domain-containing protein 3 [K22262]
  wdr45b (107091477): WD repeat domain phosphoinositide-interacting protein 3 isoform X1 [K22991]
  wdr45 (107104068): WD repeat domain phosphoinositide-interacting protein 4 [K22991]
  plekhm1 (107093217): pleckstrin homology domain-containing family M member 1 [K23282]
  c9orf72 (107085773): protein C9orf72 homolog [K23609]
  wdr41 (107093778): WD repeat-containing protein 41 [K23610]
  smcr8a (107093106): Smith-Magenis syndrome chromosomal region candidate gene 8 protein homolog isoform X1 [K23611]
  smcr8 (107094096): Smith-Magenis syndrome chromosomal region candidate gene 8 protein [K23611]
  107096515: Smith-Magenis syndrome chromosomal region candidate gene 8 protein homolog [K23611]
  epg5 (107083684): ectopic P granules protein 5 homolog [K23883]
  107086805: Golgi reassembly-stacking protein [K26797]
  gorasp2 (107093546): Golgi reassembly-stacking protein [K26797]
  107096474: Golgi reassembly-stacking protein [K26797]
  gorasp1 (107097032): Golgi reassembly-stacking protein [K26797]
